Methionine Metabolism in Tenuibacillus multivorans CGMCC 1 3442
Subsystem of EMBL GEMs Tenuibacillus multivorans CGMCC 1 3442, a genome-scale metabolic model of Tenuibacillus multivorans CGMCC 1 3442. It holds 16 reactions and 10 genes.
The model file names no subsystems; reactions are grouped by the subsystem or pathway that their identifiers have in BiGG, VMH, KEGG or MetaCyc, so a group may be only a fragment of its pathway.

- Acetyl-CoA + L-Homoserine <-> CoA + O Acetyl L homoserine in the cytosol. Homoserine O trans acetylase (EC 2.3.1.31), encoded by WP_093857833.1 or WP_093857834.1.
- Hydrogen sulfide + O Acetyl L homoserine -> Acetate + H+ + L-Homocysteine in the cytosol. O acetylhomoserine  thiol  lyase (EC 2.5.1.49), encoded by WP_093857437.1 or WP_093857834.1.
- L-Cysteine + O Acetyl L homoserine -> Acetate + L-Cystathionine + H+ in the cytosol. Metb1 (EC 2.5.1.48), encoded by WP_093857437.1.
- L-Cystathionine + H2O -> 2-Oxobutanoate + L-Cysteine + Ammonium in the cytosol. Cystathionine g lyase (EC 4.4.1.1), encoded by WP_093855861.1.
- L-Cysteine + O-Succinyl-L-homoserine -> L-Cystathionine + H+ + Succinate in the cytosol. O-succinylhomoserine lyase (L-cysteine) (EC 2.5.1.48), encoded by WP_093855861.1 or WP_093857437.1 or WP_093857834.1.
- L-Cystathionine + H2O -> L-Homocysteine + Ammonium + Pyruvate in the cytosol. Cystathionine b-lyase (EC 4.4.1.8), encoded by WP_093857879.1.
- L-Homoserine + Succinyl-CoA -> CoA + O-Succinyl-L-homoserine in the cytosol. Homoserine O-succinyltransferase (EC 2.3.1.46), no gene assigned.
- Hydrogen sulfide + O-Succinyl-L-homoserine -> H+ + L-Homocysteine + Succinate in the cytosol. O-succinylhomoserine lyase (H2S) (EC 2.5.1.48), encoded by WP_093855861.1 or WP_093857437.1 or WP_093857834.1.
- H2O + O-Succinyl-L-homoserine -> 2-Oxobutanoate + H+ + Ammonium + Succinate in the cytosol. O succinylhomoserine lyase  elimination   reversible (EC 4.2.99.9), encoded by WP_093855861.1 or WP_093857437.1.
- ATP + H2O + L-Methionine -> S-Adenosyl-L-methionine + Phosphate + Diphosphate in the cytosol. Methionine adenosyltransferase (EC 2.5.1.6), encoded by WP_093857854.1.
- S-Adenosyl-L-methionine + Cytosine <-> S-Adenosyl-L-homocysteine + H+ + 5-Methylcytosine in the cytosol. Cytosine 5 methyltransferase (EC 2.1.1.37), encoded by WP_093855287.1.
- S-Adenosyl-L-homocysteine + H2O -> Adenine + S-Ribosyl-L-homocysteine in the cytosol. S-adenosylhomocysteine nucleosidase (EC 3.2.2.9), encoded by WP_093856168.1.
- S-Ribosyl-L-homocysteine -> 4,5-dihydroxy-2,3-pentanedione + L-Homocysteine in the cytosol. S-ribosylhomocysteine cleavage enzyme (EC 4.4.1.21), encoded by WP_093855366.1.
- 4,5-dihydroxy-2,3-pentanedione -> (2R,4S)-2-methyl-2,4-dihydroxydihydrofuran-3-one in the cytosol. 4,5-dihydroxy-2,3-pentanedione cyclization (spontaneous), spontaneous (no gene).
- H2O + (2R,4S)-2-methyl-2,4-dihydroxydihydrofuran-3-one -> (2R,4S)-2-methyl-2,3,3,4-tetrahydroxytetrahydrofuran in the cytosol. (2R,4S)-2-methyl-2,3,3,4-tetrahydroxytetrahydrofuran synthesis (spontaneous), spontaneous (no gene).
- H2O + L-Methionine -> 2-Oxobutanoate + Ammonium + Methanethiol in the cytosol. Methionine g lyase (EC 4.4.1.11), encoded by WP_093855376.1.